# Lipid metabolism > phytosterol biosynthesis > plant sterol pathway > sterol delta14 reductase

Organism: Asparagus officinalis
Source: MapMan bin assignment (PLAZA 5.0)

Genes assigned to this bin (2):
- evm.TU.AsparagusV1_01.1069.V1.1
- evm.TU.AsparagusV1_Unassigned.725.V1.1

Identifier: 5.5.1.3
Parent bin: Lipid metabolism > phytosterol biosynthesis > plant sterol pathway
